Lipoprotein biosynthesis (signal peptide cleavage) in Anaplasma ovis str. Haibei

Class: Protein modification. Proteins placed by automatic annotation (unreviewed entries).

Other members. Genes: lspA (AOV_04045, A0A2Z2LIH7)
